# Naphthalene degradation - Undibacterium sp. KW1
KEGG pathway und00626
Organism: Undibacterium sp. KW1 (Prokaryotes > Bacteria > Betaproteobacteria > Undibacterium)
The steps and any description are KEGG's general ones. This genome's genes are matched to them by orthology.
Only part of this genome's gene assignments is listed here.
Class: Metabolism > Xenobiotics biodegradation and metabolism

Salicylate degradation, salicylate => gentisate (module M00638, complete in this genome)
1. Salicylate => 2,5-Dihydroxybenzoate. Salicylate + NADH + Oxygen + H+ <=> 2,5-Dihydroxybenzoate + NAD+ + H2O (R07709, EC 1.14.13.172). Catalysed by naphthalene 1,2-dioxygenase ferredoxin component: ndoA (UNDKW_4639); naphthalene 1,2-dioxygenase ferredoxin reductase component: UNDKW_4644; salicylate 5-hydroxylase large subunit: UNDKW_4641; salicylate 5-hydroxylase small subunit: UNDKW_4640. Alternatively: Salicylate + NADPH + Oxygen + H+ <=> 2,5-Dihydroxybenzoate + NADP+ + H2O (R07710, EC 1.14.13.172). Catalysed by naphthalene 1,2-dioxygenase ferredoxin component: ndoA; naphthalene 1,2-dioxygenase ferredoxin reductase component: UNDKW_4644; salicylate 5-hydroxylase large subunit: UNDKW_4641; salicylate 5-hydroxylase small subunit: UNDKW_4640.

Further reactions
  Naphthalene => cis-1,2-Dihydronaphthalene-1,2-diol. Naphthalene + Oxygen + NADH + H+ <=> cis-1,2-Dihydronaphthalene-1,2-diol + NAD+ (R02968, EC 1.14.12.12). Catalysed by naphthalene 1,2-dioxygenase ferredoxin component: ndoA; naphthalene 1,2-dioxygenase ferredoxin reductase component: UNDKW_4644.
  1-Methylnaphthalene => cis-1,2-Dihydroxy-1,2-dihydro-8-methylnaphthalene. 1-Methylnaphthalene + Oxygen + NADH + H+ <=> cis-1,2-Dihydroxy-1,2-dihydro-8-methylnaphthalene + NAD+ (R06909, EC 1.14.12.12). Catalysed by naphthalene 1,2-dioxygenase ferredoxin component: ndoA; naphthalene 1,2-dioxygenase ferredoxin reductase component: UNDKW_4644.
  1-Hydroxymethylnaphthalene => 1-Naphthaldehyde. 1-Hydroxymethylnaphthalene + NAD+ <=> 1-Naphthaldehyde + NADH + H+ (R06917, EC 1.1.1.1). Catalysed by S-(hydroxymethyl)glutathione dehydrogenase / alcohol dehydrogenase: adhI (UNDKW_0380).
  (2-Naphthyl)methanol => 2-Naphthaldehyde. (2-Naphthyl)methanol + NAD+ <=> 2-Naphthaldehyde + NADH + H+ (R06927, EC 1.1.1.1). Catalysed by S-(hydroxymethyl)glutathione dehydrogenase / alcohol dehydrogenase: adhI.
  (2-Naphthyl)methanol => cis-1,2-Dihydroxy-1,2-dihydro-7-hydroxymethylnaphthalene. (2-Naphthyl)methanol + Oxygen + NADH + H+ <=> cis-1,2-Dihydroxy-1,2-dihydro-7-hydroxymethylnaphthalene + NAD+ (R06930, EC 1.14.12.12). Catalysed by naphthalene 1,2-dioxygenase ferredoxin component: ndoA; naphthalene 1,2-dioxygenase ferredoxin reductase component: UNDKW_4644.
  2-Methylnaphthalene => cis-1,2-Dihydroxy-1,2-dihydro-7-methylnaphthalene. 2-Methylnaphthalene + Oxygen + NADH + H+ <=> cis-1,2-Dihydroxy-1,2-dihydro-7-methylnaphthalene + NAD+ (R06937, EC 1.14.12.12). Catalysed by naphthalene 1,2-dioxygenase ferredoxin component: ndoA; naphthalene 1,2-dioxygenase ferredoxin reductase component: UNDKW_4644.

Modules complete in this genome
  Salicylate degradation, salicylate => gentisate (M00638)
